Organism: Roseovarius nanhaiticus. Proteins placed by automatic annotation (unreviewed entries).

Member: 4-hydroxybenzoate polyprenyltransferase (EC 2.5.1.39). Genes: ubiA (SAMN05421666_3331, A0A1N7HLT8)
  all-trans-octaprenyl diphosphate + 4-hydroxybenzoate = 4-hydroxy-3-(all-trans-octaprenyl)benzoate + diphosphate [RHEA:27782]
Member: 2-methoxy-6-polyprenyl-1,4-benzoquinol methylase (EC 2.1.1.201); demethylmenaquinone methyltransferase (EC 2.1.1.163). Genes: ubiE (SAMN05421666_3279, A0A1N7HKQ5)
  a 2-methoxy-6-(all-trans-polyprenyl)benzene-1,4-diol + S-adenosyl-L-methionine = a 5-methoxy-2-methyl-3-(all-trans-polyprenyl)benzene-1,4-diol + S-adenosyl-L-homocysteine + H(+) [RHEA:28286]
  a 2-demethylmenaquinol + S-adenosyl-L-methionine = a menaquinol + S-adenosyl-L-homocysteine + H(+) [RHEA:42640]
Member: 3-demethylubiquinol 3-O-methyltransferase (EC 2.1.1.64); 2-polyprenyl-6-hydroxyphenol methylase (EC 2.1.1.222). Genes: ubiG (SAMN05421666_0286, A0A1N7EJ61)
  a 3-demethylubiquinol + S-adenosyl-L-methionine = a ubiquinol + S-adenosyl-L-homocysteine + H(+) [RHEA:44380]
  a 3-(all-trans-polyprenyl)benzene-1,2-diol + S-adenosyl-L-methionine = a 2-methoxy-6-(all-trans-polyprenyl)phenol + S-adenosyl-L-homocysteine + H(+) [RHEA:31411]
Other members. Genes: SAMN05421666_0522 (A0A1N7EU55), SAMN05421666_0773 (A0A1N7F5T9), SAMN05421666_3280 (A0A1N7HKQ4)

Pathway: ubiquinone biosynthesis (cofactor biosynthesis) in Roseovarius nanhaiticus.
